Topbp1
Organism: Mus musculus (translated from human by orthology)
Modification: phosphorylation
Evidence: text mining, prediction, high-throughput screens or automatic expansion of pathway diagrams; not curated as such by hand; the effect may be indirect
Protein name: DNA topoisomerase 2-binding protein 1

Proteins and sites reported downstream:
1. Chek1: Ser317 [REACH; PMID 20023404, 24847116]; Ser345 [REACH; PMID 24847116, 28841374]
2. Rad51: Ser14 [Sparser; PMID 26811421]